Sterol Biosynthesis in Caldilinea aerophila DSM 14535 NBRC 104270
Subsystem of EMBL GEMs Caldilinea aerophila DSM 14535 NBRC 104270, a genome-scale metabolic model of Caldilinea aerophila DSM 14535 NBRC 104270. It holds 6 reactions and 2 genes.
The model file names no subsystems; reactions are grouped by the subsystem or pathway that their identifiers have in BiGG, VMH, KEGG or MetaCyc, so a group may be only a fragment of its pathway.

- ATP + R Mevalonate -> ADP + H+ + R 5 Phosphomevalonate in the cytosol. Mevalonate kinase  atp (EC 2.7.1.36), encoded by WP_014431553.1.
- ATP + R 5 Phosphomevalonate -> ADP + R 5 Diphosphomevalonate in the cytosol. Phosphomevalonate kinase (EC 2.7.4.2), no gene assigned.
- ATP + R 5 Diphosphomevalonate -> ADP + CO2 + Isopentenyl diphosphate + Phosphate in the cytosol. Diphosphomevalonate decarboxylase (EC 4.1.1.33), encoded by WP_083857601.1.
- CTP + R Mevalonate -> CDP + H+ + R 5 Phosphomevalonate in the cytosol. Mevalonate kinase  ctp (EC 2.7.1.36), encoded by WP_014431553.1.
- GTP + R Mevalonate -> GDP + H+ + R 5 Phosphomevalonate in the cytosol. Mevalonate kinase  gtp (EC 2.7.1.36), encoded by WP_014431553.1.
- UTP + R Mevalonate -> H+ + UDP + R 5 Phosphomevalonate in the cytosol. Mevalonate kinase  utp (EC 2.7.1.36), encoded by WP_014431553.1.